L-phenylalanine biosynthesis in Flagellimonas lutaonensis

Class: Amino-acid biosynthesis. Proteins placed by automatic annotation (unreviewed entries).

Sub-pathway: phenylpyruvate from prephenate
Step 1 of 1: prephenate dehydratase (EC 4.2.1.51). Genes: VC82_2069 (A0A0D5YUU2)
  prephenate + H(+) = 3-phenylpyruvate + CO2 + H2O [RHEA:21648]
